MapMan bin: Protein modification > phosphorylation > TKL protein kinase superfamily (part 2 of 2)
Species: Helianthus annuus
Database: MapMan bin assignment (PLAZA 5.0)
Identifier: 18.4.1
Parent bin: Protein modification > phosphorylation
Child terms with annotated genes: Protein modification > phosphorylation > TKL protein kinase superfamily > protein kinase (LRR-I) (11); Protein modification > phosphorylation > TKL protein kinase superfamily > LRR-X protein kinase families (26); Protein modification > phosphorylation > TKL protein kinase superfamily > protein kinase (LRR-XI) (38); Protein modification > phosphorylation > TKL protein kinase superfamily > protein kinase (LRR-XII) (58); Protein modification > phosphorylation > TKL protein kinase superfamily > LRR-XIII protein kinase families (9); Protein modification > phosphorylation > TKL protein kinase superfamily > protein kinase (LRR-XIV) (5); Protein modification > phosphorylation > TKL protein kinase superfamily > protein kinase (LRR-XV) (9); Protein modification > phosphorylation > TKL protein kinase superfamily > protein kinase (CrlRLK1) (71); Protein modification > phosphorylation > TKL protein kinase superfamily > protein kinase (DUF26) (43); Protein modification > phosphorylation > TKL protein kinase superfamily > protein kinase (Extensin) (10); Protein modification > phosphorylation > TKL protein kinase superfamily > protein kinase (L-lectin) (51); Protein modification > phosphorylation > TKL protein kinase superfamily > protein kinase (LRR-II) (17); Protein modification > phosphorylation > TKL protein kinase superfamily > protein kinase (LRK10-1-like) (19); Protein modification > phosphorylation > TKL protein kinase superfamily > protein kinase (LysM) (17); Protein modification > phosphorylation > TKL protein kinase superfamily > protein kinase (PERK) (13); Protein modification > phosphorylation > TKL protein kinase superfamily > protein kinase (RKF3) (7); Protein modification > phosphorylation > TKL protein kinase superfamily > G-Lectin protein kinase families (135); Protein modification > phosphorylation > TKL protein kinase superfamily > protein kinase (WAK/WAKL) (82); Protein modification > phosphorylation > TKL protein kinase superfamily > protein kinase (Crinkly-like) (6); Protein modification > phosphorylation > TKL protein kinase superfamily > protein kinase (C-Lectin) (1); Protein modification > phosphorylation > TKL protein kinase superfamily > URK kinase families (4); Protein modification > phosphorylation > TKL protein kinase superfamily > protein kinase (LRR-III) (55); Protein modification > phosphorylation > TKL protein kinase superfamily > protein kinase (MAP3K-RAF) (73); Protein modification > phosphorylation > TKL protein kinase superfamily > MLK protein kinase families (3); Protein modification > phosphorylation > TKL protein kinase superfamily > protein kinase (PERK-related) (7); Protein modification > phosphorylation > TKL protein kinase superfamily > receptor-like protein kinase (RLCK-II) (1); Protein modification > phosphorylation > TKL protein kinase superfamily > receptor-like protein kinase (RLCK-IV) (9); Protein modification > phosphorylation > TKL protein kinase superfamily > receptor-like protein kinase (RLCK-V) (12); Protein modification > phosphorylation > TKL protein kinase superfamily > receptor-like protein kinase (RLCK-VI) (14); Protein modification > phosphorylation > TKL protein kinase superfamily > RLCK-VII receptor-like protein kinase families (79); Protein modification > phosphorylation > TKL protein kinase superfamily > RLCK-VIII receptor-like protein kinase families (11); Protein modification > phosphorylation > TKL protein kinase superfamily > RLCK-IX receptor-like protein kinase families (10); Protein modification > phosphorylation > TKL protein kinase superfamily > protein kinase (LRR-IV) (5); Protein modification > phosphorylation > TKL protein kinase superfamily > receptor-like protein kinase (RLCK-X) (5); Protein modification > phosphorylation > TKL protein kinase superfamily > receptor-like protein kinase (RLCK-XI) (4); Protein modification > phosphorylation > TKL protein kinase superfamily > receptor-like protein kinase (RLCK-XII) (15); Protein modification > phosphorylation > TKL protein kinase superfamily > receptor-like protein kinase (RLCK-XIII) (1); Protein modification > phosphorylation > TKL protein kinase superfamily > receptor-like protein kinase (RLCK-XV) (4); Protein modification > phosphorylation > TKL protein kinase superfamily > receptor-like protein kinase (RLCK-Os) (8); Protein modification > phosphorylation > TKL protein kinase superfamily > protein kinase (LRR-V) (8); Protein modification > phosphorylation > TKL protein kinase superfamily > LRR-VI protein kinase families (16); Protein modification > phosphorylation > TKL protein kinase superfamily > protein kinase (LRR-VII) (12); Protein modification > phosphorylation > TKL protein kinase superfamily > LRR-VIII protein kinase families (56); Protein modification > phosphorylation > TKL protein kinase superfamily > protein kinase (LRR-IX) (12)

Protein modification > phosphorylation > TKL protein kinase superfamily > protein kinase (WAK/WAKL), continued:
HanXRQChr00c0140g0572011, HanXRQChr14g0447791, HanXRQChr14g0436111, HanXRQChr08g0207661, HanXRQChr16g0507721, HanXRQChr13g0406121, HanXRQChr07g0201701, HanXRQChr09g0268791, HanXRQChr05g0140351, HanXRQChr03g0085611, HanXRQChr08g0225231, HanXRQChr03g0085571, HanXRQChr10g0312671, HanXRQChr03g0085601, HanXRQChr12g0378481, HanXRQChr13g0392691, HanXRQChr10g0293801, HanXRQChr16g0507731, HanXRQChr08g0225251, HanXRQChr14g0434541, HanXRQChr14g0440301, HanXRQChr10g0312701, HanXRQChr13g0392681, HanXRQChr14g0447271, HanXRQChr14g0447331,
HanXRQChr09g0258411, HanXRQChr14g0436091, HanXRQChr14g0435521, HanXRQChr01g0016611, HanXRQChr02g0045811, HanXRQChr01g0010131, HanXRQChr16g0531991, HanXRQChr15g0484101, HanXRQChr10g0294101, HanXRQChr13g0392701, HanXRQChr14g0447261, HanXRQChr14g0447911, HanXRQChr13g0406111, HanXRQChr12g0383141, HanXRQChr14g0436201, HanXRQChr16g0508621, HanXRQChr09g0242911, HanXRQChr14g0447301, HanXRQChr08g0224771, HanXRQChr03g0086031, HanXRQChr03g0085551, HanXRQChr14g0436141, HanXRQChr10g0285801, HanXRQChr12g0375831, HanXRQChr14g0447401,
HanXRQChr16g0507751, HanXRQChr14g0447201, HanXRQChr15g0484031, HanXRQChr10g0301001, HanXRQChr02g0045651, HanXRQChr14g0436241, HanXRQChr10g0312661

Protein modification > phosphorylation > TKL protein kinase superfamily > protein kinase (Crinkly-like) (6):
- HanXRQChr02g0036551
- HanXRQChr03g0091111
- HanXRQChr07g0202871
- HanXRQChr08g0221851
- HanXRQChr13g0399731
- HanXRQChr14g0459721

Protein modification > phosphorylation > TKL protein kinase superfamily > protein kinase (C-Lectin) (1):
- HanXRQChr10g0299551

Protein modification > phosphorylation > TKL protein kinase superfamily > URK kinase families (4):
HanXRQChr04g0128161 HanXRQChr08g0208831 HanXRQChr10g0301241 HanXRQChr17g0562181

Protein modification > phosphorylation > TKL protein kinase superfamily > protein kinase (LRR-III) (55):
HanXRQChr01g0009361, HanXRQChr01g0028411, HanXRQChr02g0035371, HanXRQChr02g0058651, HanXRQChr03g0067291, HanXRQChr03g0081281, HanXRQChr03g0085071, HanXRQChr04g0100951, HanXRQChr04g0103461, HanXRQChr04g0109121, HanXRQChr04g0111891, HanXRQChr05g0142651, HanXRQChr06g0182421, HanXRQChr07g0187271, HanXRQChr07g0204831, HanXRQChr07g0205481, HanXRQChr07g0207141, HanXRQChr08g0207591, HanXRQChr08g0209301, HanXRQChr08g0213421, HanXRQChr08g0214881, HanXRQChr08g0222611, HanXRQChr08g0222711, HanXRQChr08g0224701, HanXRQChr09g0252631,
HanXRQChr09g0252751, HanXRQChr09g0261961, HanXRQChr09g0267161, HanXRQChr09g0272651, HanXRQChr09g0277091, HanXRQChr10g0316521, HanXRQChr10g0316641, HanXRQChr11g0350281, HanXRQChr12g0355821, HanXRQChr12g0356081, HanXRQChr12g0372401, HanXRQChr12g0381791, HanXRQChr13g0392991, HanXRQChr13g0409111, HanXRQChr13g0415951, HanXRQChr13g0424771, HanXRQChr14g0459161, HanXRQChr14g0461211, HanXRQChr15g0471911, HanXRQChr15g0486271, HanXRQChr15g0491721, HanXRQChr16g0497561, HanXRQChr16g0508991, HanXRQChr16g0521201, HanXRQChr16g0529141,
HanXRQChr16g0530011, HanXRQChr17g0540631, HanXRQChr17g0551911, HanXRQChr17g0556491, HanXRQChr17g0560811

Protein modification > phosphorylation > TKL protein kinase superfamily > protein kinase (MAP3K-RAF) (73):
- HanXRQChr02g0046071
- HanXRQChr08g0213341
- HanXRQChr16g0525941
- HanXRQChr16g0519001
- HanXRQChr10g0300331
- HanXRQChr06g0183021
- HanXRQChr02g0035621
- HanXRQChr17g0545371
- HanXRQChr09g0261971
- HanXRQChr05g0138981
- HanXRQChr08g0233881
- HanXRQChr05g0137961
- HanXRQChr15g0464831
- HanXRQChr15g0485001
- HanXRQChr11g0342961
- HanXRQChr11g0335641
- HanXRQChr05g0146251
- HanXRQChr14g0451191
- HanXRQChr04g0101501
- HanXRQChr16g0522771
- HanXRQChr10g0303921
- HanXRQChr01g0003881
- HanXRQChr05g0137141
- HanXRQChr16g0503731
- HanXRQChr02g0048591
- HanXRQChr15g0463201
- HanXRQChr15g0470831
- HanXRQChr02g0037271
- HanXRQChr03g0068981
- HanXRQChr10g0296061
- HanXRQChr09g0266241
- HanXRQChr03g0076221
- HanXRQChr05g0154381
- HanXRQChr17g0560191
- HanXRQChr03g0078161
- HanXRQChr09g0255291
- HanXRQChr09g0245081
- HanXRQChr07g0185871
- HanXRQChr04g0125321
- HanXRQChr13g0410741
- HanXRQChr04g0097831
- HanXRQChr13g0393521
- HanXRQChr09g0272271
- HanXRQChr11g0351141
- HanXRQChr01g0023341
- HanXRQChr04g0113231
- HanXRQChr05g0143361
- HanXRQChr08g0223791
- HanXRQChr09g0258711
- HanXRQChr10g0279961
- HanXRQChr17g0558981
- HanXRQChr17g0560541
- HanXRQChr10g0303941
- HanXRQChr12g0374591
- HanXRQChr02g0039911
- HanXRQChr16g0531641
- HanXRQChr12g0358531
- HanXRQChr15g0479951
- HanXRQChr05g0161591
- HanXRQChr16g0519341
- HanXRQChr04g0110611
- HanXRQChr06g0173851
- HanXRQChr06g0183561
- HanXRQChr08g0210651
- HanXRQChr03g0067081
- HanXRQChr01g0011181
- HanXRQChr03g0079091
- HanXRQChr14g0432751
- HanXRQChr09g0272251
- HanXRQChr10g0309451
- HanXRQChr15g0484731
- HanXRQChr16g0503991
- HanXRQChr04g0101631

Protein modification > phosphorylation > TKL protein kinase superfamily > MLK protein kinase families (3):
HanXRQChr10g0298501, HanXRQChr10g0302851, HanXRQChr13g0403061

Protein modification > phosphorylation > TKL protein kinase superfamily > protein kinase (PERK-related) (7):
HanXRQChr04g0095301, HanXRQChr09g0276391, HanXRQChr10g0313121, HanXRQChr10g0319221, HanXRQChr12g0354741, HanXRQChr12g0360651, HanXRQChr17g0559091

Protein modification > phosphorylation > TKL protein kinase superfamily > receptor-like protein kinase (RLCK-II) (1):
- HanXRQChr15g0463601

Protein modification > phosphorylation > TKL protein kinase superfamily > receptor-like protein kinase (RLCK-IV) (9):
- HanXRQChr03g0063171
- HanXRQChr03g0063391
- HanXRQChr03g0063401
- HanXRQChr08g0237111
- HanXRQChr10g0314461
- HanXRQChr12g0356841
- HanXRQChr16g0509491
- HanXRQChr16g0522321
- HanXRQChr17g0562381

Protein modification > phosphorylation > TKL protein kinase superfamily > receptor-like protein kinase (RLCK-V) (12):
HanXRQChr02g0040511, HanXRQChr12g0381301, HanXRQChr16g0505721, HanXRQChr17g0541201, HanXRQChr09g0267481, HanXRQChr03g0088741, HanXRQChr04g0128001, HanXRQChr05g0148321, HanXRQChr06g0171631, HanXRQChr14g0462541, HanXRQChr10g0307061, HanXRQChr04g0121361

Protein modification > phosphorylation > TKL protein kinase superfamily > receptor-like protein kinase (RLCK-VI) (14):
HanXRQChr01g0003191, HanXRQChr02g0045131, HanXRQChr03g0071271, HanXRQChr04g0112341, HanXRQChr05g0141941, HanXRQChr05g0149771, HanXRQChr05g0158861, HanXRQChr07g0193881, HanXRQChr09g0259551, HanXRQChr10g0300891, HanXRQChr12g0375611, HanXRQChr14g0443011, HanXRQChr15g0475441, HanXRQChr17g0539221

Protein modification > phosphorylation > TKL protein kinase superfamily > RLCK-VII receptor-like protein kinase families (79):
- HanXRQChr10g0309501
- HanXRQChr06g0178351
- HanXRQChr01g0027601
- HanXRQChr17g0568821
- HanXRQChr12g0354371
- HanXRQChr08g0208611
- HanXRQChr04g0123761
- HanXRQChr08g0208961
- HanXRQChr15g0477231
- HanXRQChr16g0500701
- HanXRQChr14g0456721
- HanXRQChr09g0249301
- HanXRQChr02g0057081
- HanXRQChr14g0437181
- HanXRQChr12g0374461
- HanXRQChr06g0184131
- HanXRQChr09g0248251
- HanXRQChr11g0350341
- HanXRQChr05g0136061
- HanXRQChr17g0568951
- HanXRQChr11g0329291
- HanXRQChr01g0009501
- HanXRQChr03g0092761
- HanXRQChr12g0369601
- HanXRQChr17g0547451
- HanXRQChr07g0196011
- HanXRQChr14g0427641
- HanXRQChr02g0053451
- HanXRQChr13g0419191
- HanXRQChr15g0478131
- HanXRQChr01g0009511
- HanXRQChr07g0191981
- HanXRQChr08g0220761
- HanXRQChr14g0460841
- HanXRQChr05g0136071
- HanXRQChr14g0454521
- HanXRQChr14g0457411
- HanXRQChr13g0399921
- HanXRQChr02g0052201
- HanXRQChr04g0105791
- HanXRQChr15g0468301
- HanXRQChr17g0545121
- HanXRQChr09g0259451
- HanXRQChr05g0135371
- HanXRQChr17g0537391
- HanXRQChr10g0286541
- HanXRQChr15g0471371
- HanXRQChr03g0089581
- HanXRQChr02g0041961
- HanXRQChr13g0417941
- HanXRQChr08g0216471
- HanXRQChr05g0138491
- HanXRQChr09g0247111
- HanXRQChr04g0126001
- HanXRQChr12g0358591
- HanXRQChr08g0218661
- HanXRQChr09g0265451
- HanXRQChr06g0174171
- HanXRQChr06g0180491
- HanXRQChr09g0245961
- HanXRQChr17g0539081
- HanXRQChr12g0383241
- HanXRQChr09g0276881
- HanXRQChr13g0407731
- HanXRQChr06g0173241
- HanXRQChr14g0458041
- HanXRQChr17g0543961
- HanXRQChr15g0487931
- HanXRQChr15g0476461
- HanXRQChr12g0371581
- HanXRQChr09g0270811
- HanXRQChr03g0082211
- HanXRQChr01g0000631
- HanXRQChr17g0570361
- HanXRQChr05g0128941
- HanXRQChr07g0198101
- HanXRQChr15g0497131
- HanXRQChr15g0478151
- HanXRQChr17g0535681

Protein modification > phosphorylation > TKL protein kinase superfamily > RLCK-VIII receptor-like protein kinase families (11):
HanXRQChr01g0009401, HanXRQChr02g0057811, HanXRQChr05g0148331, HanXRQChr06g0176151, HanXRQChr07g0186721, HanXRQChr10g0300601, HanXRQChr13g0390071, HanXRQChr14g0452631, HanXRQChr15g0491341, HanXRQChr15g0494791, HanXRQChr17g0542811

Protein modification > phosphorylation > TKL protein kinase superfamily > RLCK-IX receptor-like protein kinase families (10):
HanXRQChr06g0173601, HanXRQChr06g0178701, HanXRQChr07g0205451, HanXRQChr08g0217961, HanXRQChr09g0253461, HanXRQChr09g0256581, HanXRQChr12g0354481, HanXRQChr13g0426571, HanXRQChr14g0456341, HanXRQChr14g0461231

Protein modification > phosphorylation > TKL protein kinase superfamily > protein kinase (LRR-IV) (5):
- HanXRQChr03g0093941
- HanXRQChr06g0164101
- HanXRQChr13g0425281
- HanXRQChr14g0461641
- HanXRQChr17g0549061

Protein modification > phosphorylation > TKL protein kinase superfamily > receptor-like protein kinase (RLCK-X) (5):
HanXRQChr02g0034891, HanXRQChr13g0403711, HanXRQChr15g0486721, HanXRQChr16g0500071, HanXRQChr16g0511191

Protein modification > phosphorylation > TKL protein kinase superfamily > receptor-like protein kinase (RLCK-XI) (4):
HanXRQChr02g0033971, HanXRQChr06g0169251, HanXRQChr07g0206711, HanXRQChr14g0461871

Protein modification > phosphorylation > TKL protein kinase superfamily > receptor-like protein kinase (RLCK-XII) (15):
HanXRQChr05g0135601 HanXRQChr09g0245731 HanXRQChr02g0055981 HanXRQChr13g0416441 HanXRQChr06g0184911 HanXRQChr13g0426511 HanXRQChr03g0086671 HanXRQChr15g0490961 HanXRQChr08g0237591 HanXRQChr16g0519251 HanXRQChr17g0561571 HanXRQChr02g0033301 HanXRQChr12g0374801 HanXRQChr17g0533701 HanXRQChr14g0428741

Protein modification > phosphorylation > TKL protein kinase superfamily > receptor-like protein kinase (RLCK-XIII) (1):
- HanXRQChr11g0320101

Protein modification > phosphorylation > TKL protein kinase superfamily > receptor-like protein kinase (RLCK-XV) (4):
- HanXRQChr02g0058581
- HanXRQChr15g0486091
- HanXRQChr05g0158751
- HanXRQChr10g0302861

Protein modification > phosphorylation > TKL protein kinase superfamily > receptor-like protein kinase (RLCK-Os) (8):
HanXRQChr02g0046031 HanXRQChr05g0142041 HanXRQChr05g0142051 HanXRQChr05g0142071 HanXRQChr05g0142101 HanXRQChr07g0202191 HanXRQChr12g0365461 HanXRQChr12g0365471

Protein modification > phosphorylation > TKL protein kinase superfamily > protein kinase (LRR-V) (8):
- HanXRQChr04g0094201
- HanXRQChr04g0124451
- HanXRQChr05g0129311
- HanXRQChr09g0277301
- HanXRQChr10g0277631
- HanXRQChr15g0470551
- HanXRQChr15g0497331
- HanXRQChr17g0559341

Protein modification > phosphorylation > TKL protein kinase superfamily > LRR-VI protein kinase families (16):
HanXRQChr01g0011581 HanXRQChr03g0071801 HanXRQChr05g0149011 HanXRQChr06g0165661 HanXRQChr07g0187851 HanXRQChr07g0198301 HanXRQChr07g0203101 HanXRQChr09g0252141 HanXRQChr09g0273031 HanXRQChr12g0384511 HanXRQChr13g0398951 HanXRQChr13g0416191 HanXRQChr14g0429311 HanXRQChr14g0439991 HanXRQChr16g0497781 HanXRQChr16g0518291

Protein modification > phosphorylation > TKL protein kinase superfamily > protein kinase (LRR-VII) (12):
HanXRQChr01g0000101, HanXRQChr03g0064871, HanXRQChr07g0204111, HanXRQChr09g0244651, HanXRQChr09g0246761, HanXRQChr09g0260581, HanXRQChr09g0269711, HanXRQChr10g0313761, HanXRQChr12g0357551, HanXRQChr14g0460721, HanXRQChr16g0501721, HanXRQChr16g0519041

Protein modification > phosphorylation > TKL protein kinase superfamily > LRR-VIII protein kinase families (56):
HanXRQChr01g0006411, HanXRQChr07g0205081, HanXRQChr13g0412091, HanXRQChr04g0100221, HanXRQChr16g0511751, HanXRQChr11g0335781, HanXRQChr17g0565711, HanXRQChr10g0305541, HanXRQChr13g0412061, HanXRQChr02g0052381, HanXRQChr16g0498651, HanXRQChr16g0519441, HanXRQChr16g0519761, HanXRQChr04g0122611, HanXRQChr10g0286141, HanXRQChr15g0463151, HanXRQChr02g0037501, HanXRQChr01g0020461, HanXRQChr09g0258651, HanXRQChr10g0279211, HanXRQChr02g0052731, HanXRQChr16g0516101, HanXRQChr08g0230831, HanXRQChr11g0335791, HanXRQChr02g0052741,
HanXRQChr04g0123591, HanXRQChr11g0331101, HanXRQChr11g0335131, HanXRQChr16g0498661, HanXRQChr02g0056051, HanXRQChr02g0031271, HanXRQChr11g0343791, HanXRQChr13g0406061, HanXRQChr02g0046811, HanXRQChr04g0116211, HanXRQChr13g0412071, HanXRQChr01g0028671, HanXRQChr11g0335751, HanXRQChr13g0412141, HanXRQChr11g0335071, HanXRQChr06g0183131, HanXRQChr03g0070891, HanXRQChr11g0335111, HanXRQChr14g0439921, HanXRQChr09g0247821, HanXRQChr02g0056041, HanXRQChr02g0031251, HanXRQChr02g0056031, HanXRQChr03g0070831, HanXRQChr04g0119621,
HanXRQChr15g0464521, HanXRQChr11g0331091, HanXRQChr11g0331141, HanXRQChr04g0123571, HanXRQChr02g0031281, HanXRQChr11g0331111

Protein modification > phosphorylation > TKL protein kinase superfamily > protein kinase (LRR-IX) (12):
HanXRQChr15g0471781, HanXRQChr05g0130301, HanXRQChr11g0344421, HanXRQChr14g0429551, HanXRQChr14g0436011, HanXRQChr15g0471861, HanXRQChr12g0381841, HanXRQChr01g0022041, HanXRQChr17g0566051, HanXRQChr09g0239971, HanXRQChr11g0353551, HanXRQChr15g0472001
